diphthamide biosynthesis I (archaea)

Organism: Zea mays NC358
Source: MaizeGDB_E2P2_NC358 E2P2 pathway table (computationally predicted pathway/genome database)

Reaction steps:
1. S-adenosyl-L-methionine + an L-histidine-[translation elongation factor 2] => a 2-[(3S)-3-amino-3-carboxypropyl]-L-histidine-[translation elongation factor 2] + S-methyl-5'-thioadenosine + H+ (EC 2.5.1.108; RXN-11371)
   enzyme: 2-(3-amino-3-carboxypropyl)histidine synthase, encoded by Zm00037ab064200, Zm00037ab261970, Zm00037ab279030, Zm00037ab392730
2. 3 S-adenosyl-L-methionine + a 2-[(3S)-3-amino-3-carboxypropyl]-L-histidine-[translation elongation factor 2] => a diphthine-[translation elongation factor 2] + 3 S-adenosyl-L-homocysteine + 3 H+ (EC 2.1.1.98; RXN-14326)
   no enzyme is linked to this step in the database
3. a diphthine-[translation elongation factor 2] + ammonium + ATP => H+ + a diphthamide-[translation elongation factor 2] + AMP + diphosphate (EC 6.3.1.14; DIPHTINE--AMMONIA-LIGASE-RXN)
   enzyme: diphthine--ammonia ligase, encoded by Zm00037ab261680

Genes (5): Zm00037ab064200, Zm00037ab261970, Zm00037ab279030, Zm00037ab392730, Zm00037ab261680

Identifier: PWY-6482
Pathway class: Modification of Amino Acid Within Proteins
Evidence in the reference record: computational

Summary (from the reference record of this pathway):
Summary from MetaCyc:

Diphthamide is a unique posttranslationally modified histidine residue found only in translation elongation factor 2 (eEF-2). This factor is found in archaebacteria and in all eukaryotes, but not in eubacteria, and is conserved from archaebacteria to humans. The role of diphthamide is still not understood. Mutants defective in its biosynthesis are viable in yeast, but mutant mice are retarded in growth and development, and almost always die before birth [PMID 16648478, 18765564]. A potential role of diphthamide may be to protect ribosomes fom ribosome-inactivating proteins (such as ricin), which are widely distributed in nature [PMID 18460012].

The conversion of L-histidine to Diphthamide is a complex process. It starts by the transfer of a 3-amino-3-carboxypropyl moiety from S-adenosyl-L-methionine. Four different genes of Saccharomyces cerevisiae have been shown to be required for this step. Three of these genes, G-11954, G-11955 and G-11956, are believed to form a 2-(3-amino-3-carboxypropyl)histidine synthase complex [PMID 8406038, 15485916]. The fourth gene, G3O-31725, is similar to DnaJ-type chaperones, and is assumed to be responsible for the proper folding of one or more of the other DPH proteins [PMID 15485916].

The next step, catalyzed by the G-11958-encoded diphthine synthase, is the transfer of three methyl groups, donated by three molecules of S-adenosyl-L-methionine, to form a diphtine residue [PMID 1508200]. The last step is the amidation of diphtine to diphthamide, catalyzed by the G-15503-encoded diphthine—ammonia ligase [PMID 23169644].

Diphthamide serves as the target for two important bacterial toxins - the diphtheria toxin (DT) and the Pseudomonas endotoxin A. Both toxins catalyze the transfer of ADP-D-ribose from NAD+ to a diphthamide-[translation elongation factor 2] on eEF-2, inactivating it and halting cellular protein synthesis, causing cell death [PMID 15485916]. By targeting this unique modified amino acid which does not exist in bacteria, these pathogens are able to shut down the eukaryotic protein synthesis machinery without jeopardizing their own system.
